# Carbon fixation in photosynthetic organisms - Pseudohongiella spirulinae
KEGG pathway pspi00710
Organism: Pseudohongiella spirulinae (Prokaryotes > Bacteria > other Gammaproteobacteria > Pseudohongiella)
Genes are placed on KEGG's reference pathway by orthology. The organism may not use every step.
Class: Metabolism > Energy metabolism

## CAM (Crassulacean acid metabolism), dark (module M00168, complete in this genome)
Step 1: Phosphoenolpyruvate + CO2 => Oxaloacetate. Orthophosphate + Oxaloacetate <=> H2O + Phosphoenolpyruvate + CO2 (R00345, EC 4.1.1.31). Catalysed by phosphoenolpyruvate carboxylase: PS2015_856.
Step 2: Oxaloacetate => (S)-Malate. (S)-Malate + NAD+ <=> Oxaloacetate + NADH + H+ (R00342, EC 1.1.1.37). Catalysed by malate dehydrogenase: PS2015_1201.

## CAM (Crassulacean acid metabolism), light (module M00169, complete in this genome)
Step 1: (S)-Malate <=> Pyruvate + CO2. (S)-Malate + NADP+ <=> Pyruvate + CO2 + NADPH + H+ (R00216, EC 1.1.1.40). Catalysed by malate dehydrogenase (oxaloacetate-decarboxylating)(NADP+): PS2015_2593.
Step 2: Pyruvate => Phosphoenolpyruvate. ATP + Pyruvate + Orthophosphate <=> AMP + Phosphoenolpyruvate + Diphosphate (R00206, EC 2.7.9.1). Catalysed by pyruvate, orthophosphate dikinase: PS2015_662.

## Reductive pentose phosphate cycle (Calvin cycle) (module M00165, partly present)
Step 1: CO2 + D-Ribulose 1,5-bisphosphate => 3-Phospho-D-glycerate. Reaction R00024. No gene is listed for this step.
Step 2: 3-Phospho-D-glycerate => 3-Phospho-D-glyceroyl phosphate. ATP + 3-Phospho-D-glycerate <=> ADP + 3-Phospho-D-glyceroyl phosphate (R01512, EC 2.7.2.3). Catalysed by phosphoglycerate kinase: PS2015_92.
Step 3: 3-Phospho-D-glyceroyl phosphate => D-Glyceraldehyde 3-phosphate. D-Glyceraldehyde 3-phosphate + Orthophosphate + NAD+ <=> 3-Phospho-D-glyceroyl phosphate + NADH + H+ (R01061, EC 1.2.1.12). Catalysed by glyceraldehyde 3-phosphate dehydrogenase (phosphorylating): PS2015_1872.
Step 4: D-Glyceraldehyde 3-phosphate <=> Glycerone phosphate (R01015, EC 5.3.1.1). Catalysed by triosephosphate isomerase (TIM): PS2015_2661.
Step 5: D-Glyceraldehyde 3-phosphate + Glycerone phosphate => D-Fructose 1,6-bisphosphate. D-Fructose 1,6-bisphosphate <=> Glycerone phosphate + D-Glyceraldehyde 3-phosphate (R01068, EC 4.1.2.13). Catalysed by fructose-bisphosphate aldolase, class II: PS2015_93.
Step 6: D-Fructose 1,6-bisphosphate => D-Fructose 6-phosphate. Reaction R00762. No gene is listed for this step.
Step 7: D-Fructose 6-phosphate + D-Glyceraldehyde 3-phosphate <=> D-Erythrose 4-phosphate + D-Xylulose 5-phosphate (R01067, EC 2.2.1.1). Catalysed by transketolase: PS2015_90.
Step 8: D-Erythrose 4-phosphate + Glycerone phosphate => Sedoheptulose 1,7-bisphosphate. Sedoheptulose 1,7-bisphosphate <=> Glycerone phosphate + D-Erythrose 4-phosphate (R01829, EC 4.1.2.13). Catalysed by fructose-bisphosphate aldolase, class II: PS2015_93.
Step 9: From the product of step 7: D-Erythrose 4-phosphate + D-Fructose 6-phosphate => Sedoheptulose 7-phosphate + D-Glyceraldehyde 3-phosphate. Sedoheptulose 7-phosphate + D-Glyceraldehyde 3-phosphate <=> D-Erythrose 4-phosphate + D-Fructose 6-phosphate (R08575, EC 2.2.1.2). Catalysed by transaldolase: PS2015_324.
Step 10: From the product of step 8: Sedoheptulose 1,7-bisphosphate => Sedoheptulose 7-phosphate. Reaction R01845. No gene is listed for this step.
Step 11: Sedoheptulose 7-phosphate + D-Glyceraldehyde 3-phosphate <=> D-Ribose 5-phosphate + D-Xylulose 5-phosphate (R01641, EC 2.2.1.1). Catalysed by transketolase: PS2015_90.
Step 12: D-Ribose 5-phosphate <=> D-Ribulose 5-phosphate (R01056, EC 5.3.1.6). Catalysed by ribose 5-phosphate isomerase A: PS2015_98.
Step 13: From the product of step 11: D-Xylulose 5-phosphate => D-Ribulose 5-phosphate. D-Ribulose 5-phosphate <=> D-Xylulose 5-phosphate (R01529, EC 5.1.3.1). Catalysed by ribulose-phosphate 3-epimerase: PS2015_2729.
Step 14: D-Ribulose 5-phosphate => D-Ribulose 1,5-bisphosphate. Reaction R01523. No gene is listed for this step.

## Further reactions
  Oxaloacetate => Phosphoenolpyruvate. ATP + Oxaloacetate <=> ADP + Phosphoenolpyruvate + CO2 (R00341, EC 4.1.1.49). Catalysed by phosphoenolpyruvate carboxykinase (ATP): PS2015_441.

## Modules complete in this genome
  CAM (Crassulacean acid metabolism), dark (M00168)
  CAM (Crassulacean acid metabolism), light (M00169)
